One subsystem of EMBL GEMs Helicobacter felis ATCC 49179, a genome-scale metabolic model of Helicobacter felis ATCC 49179: 39 reactions and 9 genes.
The model file names no subsystems; reactions are grouped by the subsystem or pathway that their identifiers have in BiGG, VMH, KEGG or MetaCyc, so a group may be only a fragment of its pathway.

reaction | equation | compartment | EC | gene rule | PMID
Acetyl-CoA acyltransferase (hexadecanoyl-CoA), (r) | 3-Oxooctadecanoyl-CoA + Coenzyme A <=> Acetyl-CoA + Palmitoyl-CoA (n-C16:0CoA) | cytosol | - | HFELIS_RS02905 [WP_013469040_1] | -
Acetyl-CoA C-acetyltransferase | 2 Acetyl-CoA <=> Acetoacetyl-CoA + Coenzyme A | cytosol | 2.3.1.9 | HFELIS_RS02905 [WP_013469040_1] | -
3-hydroxyacyl-CoA dehydrogenase (acetoacetyl-CoA) | Acetoacetyl-CoA + H+ + Nicotinamide adenine dinucleotide - reduced <=> (S)-3-Hydroxybutanoyl-CoA + Nicotinamide adenine dinucleotide | cytosol | 1.1.1.35 | - | -
3-hydroxyacyl-CoA dehydrogenase (acetoacetyl-CoA) | (S)-3-Hydroxybutanoyl-CoA + Nicotinamide adenine dinucleotide => Acetoacetyl-CoA + H+ + Nicotinamide adenine dinucleotide - reduced | cytosol | 1.1.1.35 | HFELIS_RS06895 [WP_013469829_1] | -
3-ketoacyl-CoA thiolase | Acetoacetyl-CoA + Coenzyme A => 2 Acetyl-CoA | cytosol | 2.3.1.9 | HFELIS_RS02905 [WP_013469040_1] | -
Acetyl-CoA C-acyltransferase (butanoyl-CoA) (r) | Acetyl-CoA + Butanoyl-CoA <=> 3-Oxohexanoyl-CoA + Coenzyme A | cytosol | 2.3.1.9 | HFELIS_RS02905 [WP_013469040_1] | -
3-hydroxyacyl-CoA dehydrogenase (3-oxohexanoyl-CoA) | 3-Oxohexanoyl-CoA + H+ + Nicotinamide adenine dinucleotide - reduced <=> (S)-3-Hydroxyhexanoyl-CoA + Nicotinamide adenine dinucleotide | cytosol | 1.1.1.35 | - | -
3-hydroxyacyl-CoA dehydrogenase (3-oxohexanoyl-CoA) | (S)-3-Hydroxyhexanoyl-CoA + Nicotinamide adenine dinucleotide => 3-Oxohexanoyl-CoA + H+ + Nicotinamide adenine dinucleotide - reduced | cytosol | 1.1.1.35 | HFELIS_RS06895 [WP_013469829_1] | -
Acetyl-CoA C-acyltransferase (hexanoyl-CoA) (r) | Acetyl-CoA + Hexanoyl-CoA (n-C6:0CoA) <=> 3-Oxooctanoyl-CoA + Coenzyme A | cytosol | 2.3.1.9 | HFELIS_RS02905 [WP_013469040_1] | -
Acetyl-CoA C-acyltransferase (octanoyl-CoA) (r) | Acetyl-CoA + Octanoyl-CoA (n-C8:0CoA) <=> 3-Oxodecanoyl-CoA + Coenzyme A | cytosol | 2.3.1.9 | HFELIS_RS02905 [WP_013469040_1] | -
Acetyl-CoA C-acyltransferase (dodecanoyl-CoA) (r) | Acetyl-CoA + Dodecanoyl-CoA (n-C12:0CoA) <=> 3-Oxotetradecanoyl-CoA + Coenzyme A | cytosol | 2.3.1.9 | HFELIS_RS02905 [WP_013469040_1] | -
Acetyl-CoA C-acyltransferase (tetradecanoyl-CoA) (r) | Acetyl-CoA + Tetradecanoyl-CoA (n-C14:0CoA) <=> 3-Oxohexadecanoyl-CoA + Coenzyme A | cytosol | 2.3.1.9 | HFELIS_RS02905 [WP_013469040_1] | -
Acetyl-CoA carboxylase | Acetyl-CoA + ATP + Bicarbonate => ADP + H+ + Malonyl-CoA + Phosphate | cytosol | 6.4.1.2 | accD [WP_013468793_1] and accA [WP_013468859_1] and accB [WP_013469124_1] and HFELIS_RS03330 [WP_013469125_1] | -
Malonyl-CoA-ACP transacylase | Acyl carrier protein + Malonyl-CoA <=> Coenzyme A + Malonyl-[acyl-carrier protein] | cytosol | 2.3.1.86 | HFELIS_RS07185 [WP_013469887_1] | -
Fatty acid biosynthesis (n-C12:0) | Acetoacetyl-ACP + 14 H+ + 4 Malonyl-[acyl-carrier protein] + 10 Nicotinamide adenine dinucleotide phosphate - reduced => 4 Acyl carrier protein + 4 CO2 + Dodecanoyl-ACP (n-C12:0ACP) + 5 H2O + 10 Nicotinamide adenine dinucleotide phosphate | cytosol | - | - | -
Acetyl-CoA ACP transacylase | Acyl carrier protein + Acetyl-CoA <=> Acetyl-ACP + Coenzyme A | cytosol | 2.3.1.86 | HFELIS_RS01530 [WP_013468780_1] | -
Beta-ketoacyl-ACP synthase | Acetyl-ACP + H+ + Malonyl-[acyl-carrier protein] => Acyl carrier protein + Acetoacetyl-ACP + CO2 | cytosol | 2.3.1.86 | HFELIS_RS01960 [WP_013468858_1] | -
Fatty acid biosynthesis (n-C14:0) | Acetoacetyl-ACP + 17 H+ + 5 Malonyl-[acyl-carrier protein] + 12 Nicotinamide adenine dinucleotide phosphate - reduced => 5 Acyl carrier protein + 5 CO2 + 6 H2O + Myristoyl-ACP (n-C14:0ACP) + 12 Nicotinamide adenine dinucleotide phosphate | cytosol | - | - | -
Beta-ketoacyl-ACP synthase (2) | Acetyl-CoA + H+ + Malonyl-[acyl-carrier protein] => Acetoacetyl-ACP + CO2 + Coenzyme A | cytosol | 2.3.1.180 | HFELIS_RS01530 [WP_013468780_1] | -
Acyl-CoA dehydrogenase (hexadecanoyl-CoA) | Flavin adenine dinucleotide oxidized + Palmitoyl-CoA (n-C16:0CoA) <=> Flavin adenine dinucleotide reduced + Trans-Hexadec-2-enoyl-CoA | cytosol | 1.3.99.3 | - | -
3-cis-2-trans-enoyl-CoA isomerase | Hexadecenoyl-CoA (n-C16:1CoA) <=> Trans-Hexadec-2-enoyl-CoA | cytosol | 5.3.3.8 | HFELIS_RS06895 [WP_013469829_1] | -
3-hydroxyacyl-CoA dehydratase (3-hydroxyhexadecanoyl-CoA) | (S)-3-Hydroxyhexadecanoyl-CoA <=> H2O + Trans-Hexadec-2-enoyl-CoA | cytosol | 4.2.1.74 | - | -
Acyl-CoA dehydrogenase (octanoyl-CoA) | Flavin adenine dinucleotide oxidized + Octanoyl-CoA (n-C8:0CoA) <=> Flavin adenine dinucleotide reduced + Trans-Oct-2-enoyl-CoA | cytosol | 1.3.99.3 | - | -
3-hydroxyacyl-CoA dehydratase (3-hydroxyoctanoyl-CoA) | (S)-3-Hydroxyoctanoyl-CoA <=> H2O + Trans-Oct-2-enoyl-CoA | cytosol | 4.2.1.74 | - | -
Acyl-CoA dehydrogenase (dodecanoyl-CoA) | Dodecanoyl-CoA (n-C12:0CoA) + Flavin adenine dinucleotide oxidized => Trans-Dodec-2-enoyl-CoA + Flavin adenine dinucleotide reduced | cytosol | 1.3.99.3 | - | -
3-hydroxyacyl-CoA dehydratase (3-hydroxydodecanoyl-CoA) | (S)-3-Hydroxydodecanoyl-CoA <=> Trans-Dodec-2-enoyl-CoA + H2O | cytosol | 4.2.1.74 | - | -
Acyl-CoA dehydrogenase (octadecanoyl-CoA) | Flavin adenine dinucleotide oxidized + Stearoyl-CoA (n-C18:0CoA) <=> Flavin adenine dinucleotide reduced + Trans-Octadec-2-enoyl-CoA | cytosol | - | - | -
3-hydroxyacyl-CoA dehydratase (3-hydroxyoctadecanoyl-CoA) | (S)-3-Hydroxyoctadecanoyl-CoA <=> H2O + Trans-Octadec-2-enoyl-CoA | cytosol | 4.2.1.134 | - | -
3-cis-2-trans-enoyl-CoA isomerase | Tetradecenoyl-CoA (n-C14:1CoA) <=> Trans-Tetradec-2-enoyl-CoA | cytosol | 5.3.3.8 | HFELIS_RS06895 [WP_013469829_1] | -
3-hydroxyacyl-CoA dehydratase (3-hydroxytetradecanoyl-CoA) | (S)-3-Hydroxytetradecanoyl-CoA <=> H2O + Trans-Tetradec-2-enoyl-CoA | cytosol | 4.2.1.74 | - | -
3-hydroxyacyl-CoA dehydratase (3-hydroxydecanoyl-CoA) | (S)-3-Hydroxydecanoyl-CoA <=> Trans-Dec-2-enoyl-CoA + H2O | cytosol | 4.2.1.74 | - | -
Acyl-CoA dehydrogenase (decanoyl-CoA) | Decanoyl-CoA (n-C10:0CoA) + Flavin adenine dinucleotide oxidized <=> Trans-Dec-2-enoyl-CoA + Flavin adenine dinucleotide reduced | cytosol | 1.3.99.3 | - | -
3-hydroxyacyl-CoA dehydrogenase (3-oxooctanoyl-CoA) | (S)-3-Hydroxyoctanoyl-CoA + Nicotinamide adenine dinucleotide => 3-Oxooctanoyl-CoA + H+ + Nicotinamide adenine dinucleotide - reduced | cytosol | 1.1.1.35 | HFELIS_RS06895 [WP_013469829_1] | -
3-hydroxyacyl-CoA dehydrogenase (3-oxodecanoyl-CoA) | (S)-3-Hydroxydecanoyl-CoA + Nicotinamide adenine dinucleotide => 3-Oxodecanoyl-CoA + H+ + Nicotinamide adenine dinucleotide - reduced | cytosol | 1.1.1.35 | HFELIS_RS06895 [WP_013469829_1] | -
3-hydroxyacyl-CoA dehydrogenase (3-oxododecanoyl-CoA) | (S)-3-Hydroxydodecanoyl-CoA + Nicotinamide adenine dinucleotide => 3-Oxododecanoyl-CoA + H+ + Nicotinamide adenine dinucleotide - reduced | cytosol | 1.1.1.35 | HFELIS_RS06895 [WP_013469829_1] | -
Acetyl-CoA C-acyltransferase (decanoyl-CoA) (r) | 3-Oxododecanoyl-CoA + Coenzyme A => Acetyl-CoA + Decanoyl-CoA (n-C10:0CoA) | cytosol | 2.3.1.9 | HFELIS_RS02905 [WP_013469040_1] | -
3-hydroxyacyl-CoA dehydrogenase (3-oxotetradecanoyl-CoA) | (S)-3-Hydroxytetradecanoyl-CoA + Nicotinamide adenine dinucleotide => 3-Oxotetradecanoyl-CoA + H+ + Nicotinamide adenine dinucleotide - reduced | cytosol | 1.1.1.35 | HFELIS_RS06895 [WP_013469829_1] | -
3-hydroxyacyl-CoA dehydrogenase (3-oxohexadecanoyl-CoA) | (S)-3-Hydroxyhexadecanoyl-CoA + Nicotinamide adenine dinucleotide => 3-Oxohexadecanoyl-CoA + H+ + Nicotinamide adenine dinucleotide - reduced | cytosol | 1.1.1.35 | HFELIS_RS06895 [WP_013469829_1] | -
3-hydroxyacyl-CoA dehydrogenase (3-oxooctadecanoyl-CoA), peroxisomal | 3-Oxooctadecanoyl-CoA + H+ + Nicotinamide adenine dinucleotide - reduced <=> (S)-3-Hydroxyoctadecanoyl-CoA + Nicotinamide adenine dinucleotide | cytosol | 1.1.1.35 | - | -

Subsystem: Membrane Lipid Metabolism